MapMan bin: Protein homeostasis > ubiquitin-proteasome system > 26S proteasome > 20S core particle > assembly
Species: Arabidopsis thaliana
Database: MapMan bin assignment (MapMan store resource 532)
Identifier: 19.2.5.1.3
Parent bin: Protein homeostasis > ubiquitin-proteasome system > 26S proteasome > 20S core particle
Child terms with annotated genes: Protein homeostasis > ubiquitin-proteasome system > 26S proteasome > 20S core particle > assembly > PAC1-PAC2 assembly chaperone dimer (2); Protein homeostasis > ubiquitin-proteasome system > 26S proteasome > 20S core particle > assembly > PAC3-PAC4 assembly chaperone dimer (2); Protein homeostasis > ubiquitin-proteasome system > 26S proteasome > 20S core particle > assembly > assembly factor (UMP1) (4); Protein homeostasis > ubiquitin-proteasome system > 26S proteasome > 20S core particle > assembly > assembly factor (PA200) (1)

Protein homeostasis > ubiquitin-proteasome system > 26S proteasome > 20S core particle > assembly > PAC1-PAC2 assembly chaperone dimer (2):
AT3G25545, AT3G18940

Protein homeostasis > ubiquitin-proteasome system > 26S proteasome > 20S core particle > assembly > PAC3-PAC4 assembly chaperone dimer (2):
- AT5G14710 (proteasome assembly chaperone-like protein)
- AT1G48170 (proteasome assembly chaperone)

Protein homeostasis > ubiquitin-proteasome system > 26S proteasome > 20S core particle > assembly > assembly factor (UMP1) (4):
- APE1 (acclimation of photosynthesis to environment)
- AT1G62920 (proteasome maturation factor)
- AT5G38650 (Proteasome maturation factor UMP1)
- AT1G67250 (Proteasome maturation factor UMP1)

Protein homeostasis > ubiquitin-proteasome system > 26S proteasome > 20S core particle > assembly > assembly factor (PA200) (1):
- PA200 (proteasome activating protein 200)
